S-adenosyl-L-methionine biosynthesis in Victivallis vadensis

Class: Amino-acid biosynthesis. Proteins placed by automatic annotation (unreviewed entries).

Sub-pathway: S-adenosyl-L-methionine from L-methionine
Step 1 of 1: methionine adenosyltransferase (EC 2.5.1.6). Genes: metK (C8D82_11152, A0A2U1B1P7)
  L-methionine + ATP + H2O = S-adenosyl-L-methionine + phosphate + diphosphate [RHEA:21080]
